# hsa-miR-381
Organism: Homo sapiens
Evidence: text mining, prediction, high-throughput screens or automatic expansion of pathway diagrams; not curated as such by hand
Identifier: MIMAT0000736

Text-mined or predicted regulation:
- ID1 (DNA-binding protein inhibitor ID-1) induces transcription of hsa-miR-381 [ExTRI; PMID 22592211]